10 > 4 > 2 > 1 > 1 > 2
Solanum tuberosum, MapMan bin assignment (Mercator4 v7, UniTato)

Identifier: 10.4.2.1.1.2
Parent bin: Phytohormone action > cytokinin > perception and signal transduction > histidine-aspartate phosphorelay signal transduction > hybrid histidine kinase activities

Genes assigned to this bin (1):
- Soltu.DM.02G023620
